Organism: Umbelopsis isabellina. Proteins placed by automatic annotation (unreviewed entries).

Sub-pathway: XMP from IMP
Step 1 of 1: IMP dehydrogenase (EC 1.1.1.205). Genes: INT43_008805 (A0A8H7UGV8)
  IMP + NAD(+) + H2O = XMP + NADH + H(+) [RHEA:11708]

Pathway: XMP biosynthesis via de novo pathway (purine metabolism) in Umbelopsis isabellina.
